One subsystem of KBase model GCF_000972765.1, a genome-scale metabolic model of Verrucomicrobia bacterium IMCC26134: 18 reactions and 9 genes.
The model file names no subsystems; reactions are grouped by the subsystem or pathway that their identifiers have in BiGG, VMH, KEGG or MetaCyc, so a group may be only a fragment of its pathway.

1. phosphoenolpyruvate:D-arabinose-5-phosphate C-(1-carboxyvinyl)transferase (phosphate-hydrolysing, 2-carboxy-2-oxoethyl-forming), EC 2.5.1.55, 4.1.2.16
   H2O + Phosphoenolpyruvate + D-Arabinose5-phosphate → Phosphate + 3-Deoxy-D-manno-octulosonate8-phosphate  (cytosol)
   Genes: IMCC26134_RS14965
   KEGG R03254

2. 3-Deoxy-D-manno-octulosonate-8-phosphate 8-phosphohydrolase, EC 3.1.3.45
   H2O + 3-Deoxy-D-manno-octulosonate8-phosphate → Phosphate + KDO  (cytosol)
   Genes: IMCC26134_RS03415
   KEGG R03350

3. CTP:3-deoxy-D-manno-octulosonate cytidylyltransferase, EC 2.7.7.38
   CTP + KDO → PPi + H+ + CMP-KDO  (cytosol)
   Genes: IMCC26134_RS11400
   KEGG R03351

4. CMP-3-deoxy-D-manno-oct-2-ulosonate:(KDO)-lipid IVA 3-deoxy-D-manno-oct-2-ulosonate transferase, EC 2.4.99.13
   CMP-KDO + KDO-lipid IV(A) ⇌ CMP + H+ + kdo2-lipid iva  (cytosol)
   Genes: IMCC26134_RS06225
   KEGG R06285

5. Endotoxin Synthesis (lauroyl transferase), EC 2.3.1.-, 2.3.1.241
   kdo2-lipid iva + Dodecanoyl-ACP → Lauroyl-KDO2-lipid IV(A) + ACP  (cytosol)
   KEGG R05146

6. Endotoxin Synthesis (myristoyl transferase), EC 2.3.1.-
   Lauroyl-KDO2-lipid IV(A) + Myristoyl-ACP → kdo2-lipid a + ACP  (cytosol)
   KEGG R05075

7. CMP-3-deoxy-D-manno-oct-2-ulosonate:lipid IVA 3-deoxy-D-manno-oct-2-ulosonate transferase, EC 2.4.99.12
   CMP-KDO + Lipid IV(A) ⇌ CMP + H+ + KDO-lipid IV(A)  (cytosol)
   Genes: IMCC26134_RS06225
   KEGG R04658

8. (R)-3-Hydroxytetradecanoly-[acyl-carrier-protein]:UDP-N-acetyl-glucosamine 3-O-(3-hydroxytetradecanoyl)transferase, EC 2.3.1.129
   UDP-N-acetylglucosamine + H+ + HMA → UDP-3-O-(beta-hydroxymyristoyl)-N-acetylglucosamine + ACP  (cytosol)
   Genes: IMCC26134_RS05460 and IMCC26134_RS02150
   KEGG R04567

9. UDP-3-O-[(3R)-3-hydroxymyristoyl]-N-acetylglucosamine amidohydrolase, EC 3.5.1.108
   H2O + UDP-3-O-(beta-hydroxymyristoyl)-N-acetylglucosamine → Acetate + UDP-3-O-(beta-hydroxymyristoyl)-D-glucosamine  (cytosol)
   KEGG R04587

10. (3R)-3-hydroxymyristoyl-[acyl-carrier protein]:UDP-3-O-[(3R)-3-hydroxymyristoyl]-alpha-D-glucosamine N-acetyltransferase, EC 2.3.1.191
   UDP-3-O-(beta-hydroxymyristoyl)-D-glucosamine + HMA → UDP-2,3-bis(3-hydroxytetradecanoyl)glucosamine + ACP  (cytosol)
   Genes: IMCC26134_RS11075
   KEGG R04550

11. UDP-2,3-bis(3-hydroxytetradecanoyl)glucosamine:2,3-bis-(3-hydroxytetradecanoyl)-alpha-D-glucosaminyl-1-phosphate 2,3-bis(3-hydroxytetradecanoyl)-glucosaminyltransferase, EC 2.4.1.182
   UDP-2,3-bis(3-hydroxytetradecanoyl)glucosamine + Lipid X ⇌ UDP + Lipid A disaccharide  (cytosol)
   Genes: IMCC26134_RS08720
   KEGG R04606

12. ATP:2,3,2',3'-tetrakis(3-hydroxytetradecanoyl)-D-glucosaminyl-beta-D-1,6-glucosaminyl-alpha-phosphate 4-O'-phosphotransferase, EC 2.7.1.130
   ATP + Lipid A disaccharide ⇌ ADP + H+ + Lipid IV(A)  (cytosol)
   Genes: IMCC26134_RS08805
   KEGG R04657

13. UDP-2,3-bis[(3R)-3-hydroxymyristoyl]-alpha-D-glucosamine 2,3-bis[(3R)-3-hydroxymyristoyl]-beta-D-glucosaminyl 1-phosphate phosphohydrolase, EC 3.6.1.54
   H2O + UDP-2,3-bis(3-hydroxytetradecanoyl)glucosamine → 2 H+ + UMP + Lipid X  (cytosol)
   KEGG R04549

14. D-glycero-beta-D-manno-heptose-7-phosphate aldose-ketose-isomerase, EC 5.3.1.28
   Sedoheptulose7-phosphate → D-Glycero-D-manno-heptose7-phosphate  (cytosol)
   KEGG R09768

15. ATP:D-glycero-beta-D-manno-heptose 7-phosphate 1-phosphotransferase, EC 2.7.1.167
   ATP + D-Glycero-D-manno-heptose7-phosphate → ADP + H+ + D-Glycero-D-manno-heptose1-7-bisphosphate  (cytosol)
   KEGG R05646

16. D-glycero-beta-D-manno-heptose 1,7-bisphosphate 7-phosphohydrolase, EC 3.1.3.82
   H2O + D-Glycero-D-manno-heptose1-7-bisphosphate → Phosphate + D-Glycero-D-manno-heptose1-phosphate  (cytosol)
   KEGG R05647

17. ATP:D-glycero-beta-D-manno-heptose 1-phosphate adenylyltransferase, EC 2.7.7.70
   ATP + D-Glycero-D-manno-heptose1-phosphate → PPi + ADP-D-glycero-D-manno-heptose  (cytosol)
   KEGG R05644

18. ADP-D-glycero-D-manno-heptose 6-epimerase, EC 5.1.3.20
   ADP-D-glycero-D-manno-heptose → ADP-L-glycero-D-manno-heptose  (cytosol)
   KEGG R05176

Genes: IMCC26134_RS08805, IMCC26134_RS14965, IMCC26134_RS03415, IMCC26134_RS08720, IMCC26134_RS11075, IMCC26134_RS11400, IMCC26134_RS06225, IMCC26134_RS05460, IMCC26134_RS02150

Subsystem: Lipopolysaccharide biosynthesis